Cofactor biosyntheses

Organism: Vigna radiata
Source: Plant Reactome R-VRA-2867929

Inferred computationally, by protein orthology, from the curated rice pathway; names of forms and residue numbers follow that pathway's proteins.

Part of: Metabolism and regulation
Contains the pathways:
- Ascorbate biosynthesis
- Biotin biosynthesis II
- Chlorophyll a biosynthesis I
- Chlorophyll cycle
- Flavin biosynthesis
- Folate polyglutamylation I
- Folate polyglutamylation II
- Gamma-glutamyl cycle
- Glutathione redox reactions I
- Glutathione redox reactions II
- Methylerythritol phosphate pathway
- NAD biosynthesis I (from aspartate)
- Pantothenate and coenzyme A biosynthesis III
- Pantothenate biosynthesis I
- Pantothenate biosynthesis II
- Pantothenate biosynthesis III
- Phylloquinone biosynthesis
- Pyridoxal 5'-phosphate biosynthesis
- Pyridoxal 5'-phosphate salvage pathway
- Pyridoxamine anabolism
- Tetrahydrofolate biosynthesis I
- Tetrahydrofolate biosynthesis II
- Tetrapyrrole biosynthesis I
- Thiamine biosynthesis
- Vitamin E biosynthesis

Participating genes (sub-pathways included) (94): LOC106752585, LOC106753321, LOC106753329, LOC106753394, LOC106753776, LOC106754043, LOC106754844, LOC106755099, LOC106756124, LOC106756359, LOC106756560, LOC106756688, LOC106757066, LOC106757127, LOC106757974, LOC106758172, LOC106758593, LOC106758601, LOC106759217, LOC106759290, LOC106759294, LOC106759532, LOC106761889, LOC106762250, LOC106762423, LOC106762427, LOC106762473, LOC106762660, LOC106762702, LOC106762733, LOC106762818, LOC106763400, LOC106764983, LOC106765084, LOC106765185, LOC106765205, LOC106765254, LOC106765374, LOC106765524, LOC106765608, LOC106765662, LOC106765682, LOC106765822, LOC106765834, LOC106766439, LOC106766982, LOC106767052, LOC106768025, LOC106768412, LOC106768417, LOC106768513, LOC106769052, LOC106769120, LOC106769165, LOC106770425, LOC106770787, LOC106770799, LOC106770976, LOC106771164, LOC106771680, LOC106772053, LOC106772174, LOC106772396, LOC106772498, LOC106772513, LOC106772555, LOC106772755, LOC106772984, LOC106773009, LOC106773174, LOC106773925, LOC106774300, LOC106774302, LOC106774378, LOC106774484, LOC106775849, LOC106775897, LOC106775981, LOC106776083, LOC106776278, LOC106776284, LOC106776398, LOC106776456, LOC106777055, LOC106777955, LOC106777958, LOC106778066, LOC106778134, LOC106780774, Vradi0214s00220, Vradi06g11080, Vradi07g30500, Vradi10g02730, Vradi11g02190